Organism: Saccharomonospora viridis DSM 43017. Proteins placed by automatic annotation (unreviewed entries).

Sub-pathway: UDP-alpha-D-glucuronate from UDP-alpha-D-glucose
Step 1 of 1: UDP-glucose 6-dehydrogenase (EC 1.1.1.22). Genes: Svir_11200 (C7MZ55)
  UDP-alpha-D-glucose + 2 NAD(+) + H2O = UDP-alpha-D-glucuronate + 2 NADH + 3 H(+) [RHEA:23596]

Pathway: UDP-alpha-D-glucuronate biosynthesis (nucleotide-sugar biosynthesis) in Saccharomonospora viridis DSM 43017.
